3-deoxy-D-manno-octulosonate biosynthesis in Dokdonella koreensis DS-123

Class: Carbohydrate biosynthesis. Proteins placed by automatic annotation (unreviewed entries).

Sub-pathway: 3-deoxy-D-manno-octulosonate from D-ribulose 5-phosphate
Step 2 of 3: 3-deoxy-8-phosphooctulonate synthase (EC 2.5.1.55). Genes: kdsA (I596_1657, A0A160DUG9)
  D-arabinose 5-phosphate + phosphoenolpyruvate + H2O = 3-deoxy-alpha-D-manno-2-octulosonate-8-phosphate + phosphate [RHEA:14053]
